Organism: Candidatus Tachikawaea gelatinosa. Proteins placed by automatic annotation (unreviewed entries).

Member: D-sedoheptulose-7-phosphate isomerase (EC 5.3.1.28). Genes: lpcA (TGUWTKB_5920, A0A090BWL5)
  2 D-sedoheptulose 7-phosphate = D-glycero-alpha-D-manno-heptose 7-phosphate + D-glycero-beta-D-manno-heptose 7-phosphate [RHEA:27489]

Pathway: LPS core biosynthesis (bacterial outer membrane biogenesis) in Candidatus Tachikawaea gelatinosa.
